Purine metabolism - Sphingorhabdus lutea
KEGG pathway sphl00230
Organism: Sphingorhabdus lutea (Prokaryotes > Bacteria > Alphaproteobacteria > Sphingorhabdus)
Projected from a reference pathway through KEGG orthologs, so not all of it need apply to this organism.
Class: Metabolism > Nucleotide metabolism

[De novo purine biosynthesis, PRPP + glutamine => IMP (module M00048, complete in this genome)]
1. 5-Phospho-alpha-D-ribose 1-diphosphate + L-Glutamine => 5-Phosphoribosylamine. 5-Phosphoribosylamine + Diphosphate + L-Glutamate <=> L-Glutamine + 5-Phospho-alpha-D-ribose 1-diphosphate + H2O (R01072, EC 2.4.2.14). Catalysed by amidophosphoribosyltransferase: LPB140_08425.
2. 5-Phosphoribosylamine => 5'-Phosphoribosylglycinamide. ATP + 5-Phosphoribosylamine + Glycine <=> ADP + Orthophosphate + 5'-Phosphoribosylglycinamide (R04144, EC 6.3.4.13). Catalysed by phosphoribosylamine---glycine ligase: LPB140_03735.
3. 5'-Phosphoribosylglycinamide => 5'-Phosphoribosyl-N-formylglycinamide. 10-Formyltetrahydrofolate + 5'-Phosphoribosylglycinamide <=> Tetrahydrofolate + 5'-Phosphoribosyl-N-formylglycinamide (R04325, EC 2.1.2.2). Catalysed by phosphoribosylglycinamide formyltransferase 1: LPB140_08660.
4. 5'-Phosphoribosyl-N-formylglycinamide => 2-(Formamido)-N1-(5'-phosphoribosyl)acetamidine. ATP + 5'-Phosphoribosyl-N-formylglycinamide + L-Glutamine + H2O <=> ADP + Orthophosphate + 2-(Formamido)-N1-(5'-phosphoribosyl)acetamidine + L-Glutamate (R04463, EC 6.3.5.3). Catalysed by phosphoribosylformylglycinamidine synthase subunit PurS: LPB140_06100; phosphoribosylformylglycinamidine synthase subunit PurQ / glutaminase: LPB140_06095; phosphoribosylformylglycinamidine synthase subunit PurL: LPB140_01385.
5. 2-(Formamido)-N1-(5'-phosphoribosyl)acetamidine => Aminoimidazole ribotide. ATP + 2-(Formamido)-N1-(5'-phosphoribosyl)acetamidine <=> ADP + Orthophosphate + Aminoimidazole ribotide (R04208, EC 6.3.3.1). Catalysed by phosphoribosylformylglycinamidine cyclo-ligase: LPB140_08655.
6. Aminoimidazole ribotide => 5-Carboxyamino-1-(5-phospho-D-ribosyl)imidazole. ATP + Aminoimidazole ribotide + HCO3- <=> ADP + Orthophosphate + 5-Carboxyamino-1-(5-phospho-D-ribosyl)imidazole (R07404, EC 6.3.4.18). Catalysed by 5-(carboxyamino)imidazole ribonucleotide synthase: LPB140_01945.
7. 5-Carboxyamino-1-(5-phospho-D-ribosyl)imidazole <=> 1-(5-Phospho-D-ribosyl)-5-amino-4-imidazolecarboxylate (R07405, EC 5.4.99.18). Catalysed by 5-(carboxyamino)imidazole ribonucleotide mutase: LPB140_01950.
8. 1-(5-Phospho-D-ribosyl)-5-amino-4-imidazolecarboxylate <=> 1-(5'-Phosphoribosyl)-5-amino-4-(N-succinocarboxamide)-imidazole. ATP + 1-(5-Phospho-D-ribosyl)-5-amino-4-imidazolecarboxylate + L-Aspartate <=> ADP + Orthophosphate + 1-(5'-Phosphoribosyl)-5-amino-4-(N-succinocarboxamide)-imidazole (R04591, EC 6.3.2.6). Catalysed by phosphoribosylaminoimidazole-succinocarboxamide synthase: LPB140_06110.
9. 1-(5'-Phosphoribosyl)-5-amino-4-(N-succinocarboxamide)-imidazole <=> 1-(5'-Phosphoribosyl)-5-amino-4-imidazolecarboxamide. 1-(5'-Phosphoribosyl)-5-amino-4-(N-succinocarboxamide)-imidazole <=> Fumarate + 1-(5'-Phosphoribosyl)-5-amino-4-imidazolecarboxamide (R04559, EC 4.3.2.2). Catalysed by adenylosuccinate lyase: LPB140_06775.
10. 1-(5'-Phosphoribosyl)-5-amino-4-imidazolecarboxamide => 1-(5'-Phosphoribosyl)-5-formamido-4-imidazolecarboxamide. 10-Formyltetrahydrofolate + 1-(5'-Phosphoribosyl)-5-amino-4-imidazolecarboxamide <=> Tetrahydrofolate + 1-(5'-Phosphoribosyl)-5-formamido-4-imidazolecarboxamide (R04560, EC 2.1.2.3). Catalysed by phosphoribosylaminoimidazolecarboxamide formyltransferase / IMP cyclohydrolase: LPB140_00715.
11. 1-(5'-Phosphoribosyl)-5-formamido-4-imidazolecarboxamide <=> IMP. IMP + H2O <=> 1-(5'-Phosphoribosyl)-5-formamido-4-imidazolecarboxamide (R01127, EC 3.5.4.10). Catalysed by phosphoribosylaminoimidazolecarboxamide formyltransferase / IMP cyclohydrolase: LPB140_00715.

[Guanine ribonucleotide biosynthesis, IMP => GDP,GTP (module M00050, complete in this genome)]
1. IMP => Xanthosine 5'-phosphate. IMP + NAD+ + H2O <=> Xanthosine 5'-phosphate + NADH + H+ (R01130, EC 1.1.1.205). Catalysed by IMP dehydrogenase: LPB140_08470.
2. Xanthosine 5'-phosphate => GMP. ATP + Xanthosine 5'-phosphate + Ammonia <=> AMP + Diphosphate + GMP (R01230, EC 6.3.5.2). Catalysed by GMP synthase (glutamine-hydrolysing): LPB140_02425. Alternatively: ATP + Xanthosine 5'-phosphate + L-Glutamine + H2O <=> AMP + Diphosphate + GMP + L-Glutamate (R01231, EC 6.3.5.2). Catalysed by GMP synthase (glutamine-hydrolysing): LPB140_02425.
3. GMP <=> GDP. ATP + GMP <=> ADP + GDP (R00332, EC 2.7.4.8). Catalysed by guanylate kinase: LPB140_05165.
4. GDP <=> GTP. ATP + GDP <=> ADP + GTP (R00330, EC 2.7.4.6). Catalysed by nucleoside-diphosphate kinase: LPB140_08665.

[Adenine ribonucleotide biosynthesis, IMP => ADP,ATP (module M00049, complete in this genome)]
1. IMP => N6-(1,2-Dicarboxyethyl)-AMP. GTP + IMP + L-Aspartate <=> GDP + Orthophosphate + N6-(1,2-Dicarboxyethyl)-AMP (R01135, EC 6.3.4.4). Catalysed by adenylosuccinate synthase: LPB140_11350.
2. N6-(1,2-Dicarboxyethyl)-AMP => AMP. N6-(1,2-Dicarboxyethyl)-AMP <=> Fumarate + AMP (R01083, EC 4.3.2.2). Catalysed by adenylosuccinate lyase: LPB140_06775.
3. AMP <=> ADP. ATP + AMP <=> 2 ADP (R00127, EC 2.7.4.3). Catalysed by adenylate kinase: LPB140_11540.
4. ADP <=> ATP. ATP + NDP <=> ADP + Nucleoside triphosphate (R00331, EC 2.7.4.6). Catalysed by nucleoside-diphosphate kinase: LPB140_08665.

[Deoxyribonucleotide biosynthesis, ADP/GDP/CDP/UDP => dATP/dGTP/dCTP/dUTP (module M00053, complete in this genome)]
1. ADP => dADP. dADP + Thioredoxin disulfide + H2O <=> Thioredoxin + ADP (R02017, EC 1.17.4.1). Catalysed by ribonucleoside-diphosphate reductase alpha chain: LPB140_11925; ribonucleoside-diphosphate reductase beta chain: LPB140_11920.
2. dADP <=> dATP. ATP + dADP <=> ADP + dATP (R01137, EC 2.7.4.6). Catalysed by nucleoside-diphosphate kinase: LPB140_08665.
3. New starting compound: GDP => dGDP. dGDP + Thioredoxin disulfide + H2O <=> GDP + Thioredoxin (R02019, EC 1.17.4.1). Catalysed by ribonucleoside-diphosphate reductase alpha chain: LPB140_11925; ribonucleoside-diphosphate reductase beta chain: LPB140_11920.
4. dGDP <=> dGTP. ATP + dGDP <=> ADP + dGTP (R01857, EC 2.7.4.6). Catalysed by nucleoside-diphosphate kinase: LPB140_08665.
5. New starting compound: CDP => dCDP. dCDP + Thioredoxin disulfide + H2O <=> Thioredoxin + CDP (R02024, EC 1.17.4.1). Catalysed by ribonucleoside-diphosphate reductase alpha chain: LPB140_11925; ribonucleoside-diphosphate reductase beta chain: LPB140_11920.
6. dCDP => dCTP. ATP + dCDP <=> ADP + dCTP (R02326, EC 2.7.4.6). Catalysed by nucleoside-diphosphate kinase: LPB140_08665.
7. New starting compound: UDP => dUDP. dUDP + Thioredoxin disulfide + H2O <=> Thioredoxin + UDP (R02018, EC 1.17.4.1). Catalysed by ribonucleoside-diphosphate reductase alpha chain: LPB140_11925; ribonucleoside-diphosphate reductase beta chain: LPB140_11920.
8. dUDP => dUTP. ATP + dUDP <=> ADP + dUTP (R02331, EC 2.7.4.6). Catalysed by nucleoside-diphosphate kinase: LPB140_08665.

[Adenine ribonucleotide degradation, AMP => Urate (module M00958, partly present)]
1. AMP => IMP. Reaction R00181. No gene is listed for this step.
2. IMP => Inosine. IMP + H2O <=> Inosine + Orthophosphate (R01126, EC 3.1.3.5). Catalysed by 5'/3'-nucleotidase: LPB140_05550.
3. From the substrate of step 1: AMP => Adenosine. AMP + H2O <=> Adenosine + Orthophosphate (R00183, EC 3.1.3.5). Catalysed by 5'/3'-nucleotidase: LPB140_05550.
4. Adenosine => Inosine. Adenosine + H2O <=> Inosine + Ammonia (R01560, EC 3.5.4.4). Catalysed by purine-nucleoside/S-methyl-5'-thioadenosine phosphorylase / adenosine deaminase: LPB140_05320.
5. Inosine <=> Hypoxanthine. Inosine + Orthophosphate <=> Hypoxanthine + alpha-D-Ribose 1-phosphate (R01863, EC 2.4.2.1). Catalysed by purine-nucleoside/S-methyl-5'-thioadenosine phosphorylase / adenosine deaminase: LPB140_05320.
6. Hypoxanthine => Xanthine. Reaction R01768 or R01769. No gene is listed for this step.
7. Xanthine => Urate. Reaction R02103 or R02107. No gene is listed for this step.

[Guanine ribonucleotide degradation, GMP => Urate (module M00959, partly present)]
1. GMP => Guanosine. GMP + H2O <=> Guanosine + Orthophosphate (R01227, EC 3.1.3.5). Catalysed by 5'/3'-nucleotidase: LPB140_05550.
2. Guanosine <=> Guanine. Guanosine + Orthophosphate <=> Guanine + alpha-D-Ribose 1-phosphate (R02147, EC 2.4.2.1). Catalysed by purine-nucleoside/S-methyl-5'-thioadenosine phosphorylase / adenosine deaminase: LPB140_05320.
3. Guanine => Xanthine. Reaction R01676. No gene is listed for this step.
4. Xanthine => Urate. Reaction R02103 or R02107. No gene is listed for this step.

[Further reactions]
D-Ribose 5-phosphate => 5-Phospho-alpha-D-ribose 1-diphosphate. ATP + D-Ribose 5-phosphate <=> AMP + 5-Phospho-alpha-D-ribose 1-diphosphate (R01049, EC 2.7.6.1). Catalysed by ribose-phosphate pyrophosphokinase: LPB140_02315.
1-(5'-Phosphoribosyl)-5-amino-4-imidazolecarboxamide <=> 5-Amino-4-imidazolecarboxyamide. 1-(5'-Phosphoribosyl)-5-amino-4-imidazolecarboxamide + Diphosphate <=> 5-Amino-4-imidazolecarboxyamide + 5-Phospho-alpha-D-ribose 1-diphosphate (R04378, EC 2.4.2.7). Catalysed by adenine phosphoribosyltransferase: LPB140_11000.
AMP => Adenine. AMP + H2O <=> Adenine + D-Ribose 5-phosphate (R00182, EC 3.2.2.4). Catalysed by AMP nucleosidase: LPB140_08190.
dAMP <=> dADP. ATP + dAMP <=> ADP + dADP (R01547, EC 2.7.4.3). Catalysed by adenylate kinase: LPB140_11540.
dAMP <=> Deoxyadenosine. dAMP + H2O <=> Deoxyadenosine + Orthophosphate (R02088, EC 3.1.3.5). Catalysed by 5'/3'-nucleotidase: LPB140_05550.
AMP <=> Adenine. AMP + Diphosphate <=> Adenine + 5-Phospho-alpha-D-ribose 1-diphosphate (R00190, EC 2.4.2.7). Catalysed by adenine phosphoribosyltransferase: LPB140_11000.
Adenosine <=> Adenine. Adenosine + Orthophosphate <=> Adenine + alpha-D-Ribose 1-phosphate (R01561, EC 2.4.2.1). Catalysed by purine-nucleoside/S-methyl-5'-thioadenosine phosphorylase / adenosine deaminase: LPB140_05320.
Xanthosine 5'-phosphate => Xanthosine. Xanthosine 5'-phosphate + H2O <=> Xanthosine + Orthophosphate (R02719, EC 3.1.3.5). Catalysed by 5'/3'-nucleotidase: LPB140_05550.
ATP => AMP. ATP + H2O <=> AMP + Diphosphate (R00087, EC 3.6.1.9). Catalysed by nucleoside triphosphate diphosphatase: LPB140_07765.
dGTP => dGMP. dGTP + H2O <=> dGMP + Diphosphate (R01855, EC 3.6.1.-). Catalysed by XTP/dITP diphosphohydrolase: LPB140_06320.
dGMP <=> Deoxyguanosine. dGMP + H2O <=> Deoxyguanosine + Orthophosphate (R01968, EC 3.1.3.5). Catalysed by 5'/3'-nucleotidase: LPB140_05550.
dGMP <=> dGDP. ATP + dGMP <=> ADP + dGDP (R02090, EC 2.7.4.8). Catalysed by guanylate kinase: LPB140_05165.
N6-Succino-2-amino-2'-deoxyadenylate => dZMP. N6-Succino-2-amino-2'-deoxyadenylate <=> dZMP + Fumarate (R12851, EC 4.3.2.2). Catalysed by adenylosuccinate lyase: LPB140_06775.
dZMP => dZDP. dZMP + ATP <=> dZDP + ADP (R12852, EC 2.7.4.8). Catalysed by guanylate kinase: LPB140_05165.
dZDP => dZTP. dZDP + ATP <=> dZTP + ADP (R12853, EC 2.7.4.6). Catalysed by nucleoside-diphosphate kinase: LPB140_08665.
dGTP => Deoxyguanosine. dGTP + H2O <=> Deoxyguanosine + Triphosphate (R01856, EC 3.1.5.1). Catalysed by dGTPase: LPB140_09375.
GTP => GMP. GTP + H2O <=> GMP + Diphosphate (R00426, EC 3.6.1.9). Catalysed by nucleoside triphosphate diphosphatase: LPB140_07765.
GTP => Guanosine 3'-diphosphate 5'-triphosphate. ATP + GTP <=> AMP + Guanosine 3'-diphosphate 5'-triphosphate (R00429, EC 2.7.6.5). Catalysed by GTP diphosphokinase / guanosine-3',5'-bis(diphosphate) 3'-diphosphatase: LPB140_11445.
Guanosine 3'-diphosphate 5'-triphosphate <=> Guanosine 3',5'-bis(diphosphate). Guanosine 3'-diphosphate 5'-triphosphate + H2O <=> Guanosine 3',5'-bis(diphosphate) + Orthophosphate (R03409, EC 3.6.1.11, 3.6.1.40). Catalysed by exopolyphosphatase / guanosine-5'-triphosphate,3'-diphosphate pyrophosphatase: LPB140_08635, LPB140_10660.
Guanosine 3',5'-bis(diphosphate) <=> GDP. Guanosine 3',5'-bis(diphosphate) + H2O <=> GDP + Diphosphate (R00336, EC 3.1.7.2). Catalysed by GTP diphosphokinase / guanosine-3',5'-bis(diphosphate) 3'-diphosphatase: LPB140_11445.
IDP <=> ITP. ATP + IDP <=> ADP + ITP (R00722, EC 2.7.4.6). Catalysed by nucleoside-diphosphate kinase: LPB140_08665.
ITP => IMP. ITP + H2O <=> IMP + Diphosphate (R00720, EC 3.6.1.66). Catalysed by XTP/dITP diphosphohydrolase: LPB140_06320; nucleoside triphosphate diphosphatase: LPB140_07765.
ADP-ribose => D-Ribose 5-phosphate. ADP-ribose + H2O <=> AMP + D-Ribose 5-phosphate (R01054, EC 3.6.1.13, 3.6.1.-). Catalysed by ADP-ribose diphosphatase: LPB140_06630.
XTP => Xanthosine 5'-phosphate. XTP + H2O <=> Xanthosine 5'-phosphate + Diphosphate (R02720, EC 3.6.1.66). Catalysed by XTP/dITP diphosphohydrolase: LPB140_06320.
dIDP <=> dITP. ATP + dIDP <=> ADP + dITP (R03530, EC 2.7.4.6). Catalysed by nucleoside-diphosphate kinase: LPB140_08665.
dITP => 2'-Deoxyinosine 5'-phosphate. dITP + H2O <=> 2'-Deoxyinosine 5'-phosphate + Diphosphate (R03531, EC 3.6.1.66). Catalysed by XTP/dITP diphosphohydrolase: LPB140_06320.
3'-AMP => Adenosine. 3'-AMP + H2O <=> Adenosine + Orthophosphate (R01562, EC 3.1.3.6). Catalysed by 5'/3'-nucleotidase: LPB140_05550.
Guanosine 3'-phosphate => Guanosine. Guanosine 3'-phosphate + H2O <=> Guanosine + Orthophosphate (R02148, EC 3.1.3.6). Catalysed by 5'/3'-nucleotidase: LPB140_05550.
Sulfate => Adenylyl sulfate. ATP + Sulfate <=> Diphosphate + Adenylyl sulfate (R00529, EC 2.7.7.4). Catalysed by bifunctional enzyme CysN/CysC: LPB140_09330; sulfate adenylyltransferase subunit 2: LPB140_09325.
Adenylyl sulfate => 3'-Phosphoadenylyl sulfate. ATP + Adenylyl sulfate <=> ADP + 3'-Phosphoadenylyl sulfate (R00509, EC 2.7.1.25). Catalysed by bifunctional enzyme CysN/CysC: LPB140_09330.

[Modules complete in this genome]
De novo purine biosynthesis, PRPP + glutamine => IMP (M00048)
Adenine ribonucleotide biosynthesis, IMP => ADP,ATP (M00049)
Guanine ribonucleotide biosynthesis, IMP => GDP,GTP (M00050)
Deoxyribonucleotide biosynthesis, ADP/GDP/CDP/UDP => dATP/dGTP/dCTP/dUTP (M00053)
PRPP biosynthesis, ribose-5P => PRPP (M00005)
